Vang04g16730 targets
Vigna angularis, PlantRegMap

Method: promoter motif matches that lie in conserved elements or pass the FunTFBS conservation filter

Targets with a functional binding site (FunTFBS) (2):
Vang0026ss00500, Vang10g04050

Targets with a motif in a conserved element (45):
Vang03g18350, Vang0483s00030, Vang0064ss00670, Vang11g04990, Vang0567s00040, Vang10g00260, Vang0857s00070, Vang01g06290, Vang0045ss01220, Vang06g20550, Vang06g11640, Vang11g15860, Vang06g05430, Vang09g09170, Vang04g13560, Vang06g04950, Vang0058ss00790, Vang10g05290, Vang0039ss00380, Vang0575s00010, Vang11g14890, Vang06g01610, Vang05g06620, Vang06g25000, Vang0069ss01070,
Vang0026ss00240, Vang05g07940, Vang0349s00180, Vang0372s00150, Vang04g05930, Vang10g01840, Vang02g07770, Vang07g05090, Vang07g06160, Vang0774s00060, Vang0236s00130, Vang10g03890, Vang03g02510, Vang11g17180, Vang04g01690, Vang04g08100, Vang0017s01170, Vang04g03920, Vang07g06430, Vang0033ss01430
